Organism: Tinamus guttatus. Proteins placed by automatic annotation (unreviewed entries).

Member. Genes: N309_03651 (A0A099ZMD0)
  (9Z,12Z)-octadecadienoate + AH2 + O2 = (9R)-hydroxy-(10E,12Z)-octadecadienoate + A + H2O [RHEA:75447]
  (9Z,12Z)-octadecadienoate + AH2 + O2 = (9S)-hydroxy-(10E,12Z)-octadecadienoate + A + H2O [RHEA:75459]
  (9Z,12Z)-octadecadienoate + AH2 + O2 = (13S)-hydroxy-(9Z,11E)-octadecadienoate + A + H2O [RHEA:75451]
  (9Z,12Z)-octadecadienoate + AH2 + O2 = (13R)-hydroxy-(9Z,11E)-octadecadienoate + A + H2O [RHEA:75455]
Member. Genes: N309_03148 (A0A099Z9B2)
  (9Z,12Z)-octadecadienoate + AH2 + O2 = (13S)-hydroxy-(9Z,11E)-octadecadienoate + A + H2O [RHEA:75451]
  (9Z,12Z)-octadecadienoate + AH2 + O2 = (13R)-hydroxy-(9Z,11E)-octadecadienoate + A + H2O [RHEA:75455]
  (9Z,12Z)-octadecadienoate + AH2 + O2 = (9S)-hydroxy-(10E,12Z)-octadecadienoate + A + H2O [RHEA:75459]
  (9Z,12Z)-octadecadienoate + AH2 + O2 = (9R)-hydroxy-(10E,12Z)-octadecadienoate + A + H2O [RHEA:75447]

Pathway: prostaglandin biosynthesis (lipid metabolism) in Tinamus guttatus.
